Polypeptide chain elongation in Neorickettsia risticii str. Illinois

Class: Protein biosynthesis. Proteins placed by automatic annotation (unreviewed entries).

Other members. Genes: efp (NRI_0189, C6V465)
